Organism: Thermoflavifilum thermophilum. Proteins placed by automatic annotation (unreviewed entries).

Member: alpha,alpha-trehalose-phosphate synthase (UDP-forming) (EC 2.4.1.15). Genes: SAMN05660895_1827 (A0A1I7NGP8)
  D-glucose 6-phosphate + UDP-alpha-D-glucose = alpha,alpha-trehalose 6-phosphate + UDP + H(+) [RHEA:18889]

Pathway: trehalose biosynthesis (glycan biosynthesis) in Thermoflavifilum thermophilum.
